Organism: Dorcoceras hygrometricum. Proteins placed by automatic annotation (unreviewed entries).

Member: nicotinate-nucleotide diphosphorylase (carboxylating) (EC 2.4.2.19). Genes: F511_25192 (A0A2Z7A1E2), F511_25337 (A0A2Z7AA36)
  nicotinate beta-D-ribonucleotide + CO2 + diphosphate = quinolinate + 5-phospho-alpha-D-ribose 1-diphosphate + 2 H(+) [RHEA:12733]

Pathway: nicotine biosynthesis (alkaloid biosynthesis) in Dorcoceras hygrometricum.
